Organism: Lotus japonicus
Source: MapMan bin assignment (PLAZA 5.0)

Genes assigned to this bin (4):
Lj3g0011224 Lj3g0019786 Lj4g0005998 Lj5g0017021

MapMan bin: Cell cycle organisation > cell cycle control > cyclin-dependent regulation > cyclin activities > cyclin (CYCT)
Identifier: 13.1.1.1.9
Parent bin: Cell cycle organisation > cell cycle control > cyclin-dependent regulation > cyclin activities
